Organism: Coniosporium apollinis CBS 100218. Proteins placed by automatic annotation (unreviewed entries).

Sub-pathway: 3,4-dihydroxybenzoate from 3-dehydroquinate
Step 1 of 2: 3-dehydroquinate dehydratase (EC 4.2.1.10). Genes: qutE (W97_04542, R7YU11)
  3-dehydroquinate = 3-dehydroshikimate + H2O [RHEA:21096]

Pathway: 3,4-dihydroxybenzoate biosynthesis (aromatic compound metabolism) in Coniosporium apollinis CBS 100218.
